Aromatic Compound degradation in Salibacterium qingdaonense CGMCC 1 6134
Subsystem of EMBL GEMs Salibacterium qingdaonense CGMCC 1 6134, a genome-scale metabolic model of Salibacterium qingdaonense CGMCC 1 6134. It holds 3 reactions and 2 genes.
The model file names no subsystems; reactions are grouped by the subsystem or pathway that their identifiers have in BiGG, VMH, KEGG or MetaCyc, so a group may be only a fragment of its pathway.

- Nicotinamide adenine dinucleotide + Benzyl alcohol ⇌ H+ + Nicotinamide adenine dinucleotide - reduced + Benzaldehyde in the cytosol. Benzyl alcohol dehydrogenase (EC 1.1.1.90), encoded by WP_090927959.1.
- H2O + Nicotinamide adenine dinucleotide + Benzaldehyde → 2 H+ + Nicotinamide adenine dinucleotide - reduced + Benzoate in the cytosol. Benzaldehyde dehydrogenase (EC 1.2.1.29), encoded by WP_090926230.1.
- H2O + Nicotinamide adenine dinucleotide + 4-Hydroxybenzaldehyde → 4-Hydroxybenzoate + 2 H+ + Nicotinamide adenine dinucleotide - reduced in the cytosol. VNDH 2 (EC 1.2.1.64), encoded by WP_090926230.1.